Lanosterol biosynthesis in Artemisia annua

Class: Terpene metabolism. Proteins placed by automatic annotation (unreviewed entries).

Sub-pathway: lanosterol from farnesyl diphosphate
Step 1 of 3: squalene synthase (EC 2.5.1.21). Genes: Q6SYC8, A0A1B0THI7, CTI12_AA130160 (A0A2U1NRI3)
  2 (2E,6E)-farnesyl diphosphate + NADPH + H(+) = squalene + 2 diphosphate + NADP(+) [RHEA:32295]
  2 (2E,6E)-farnesyl diphosphate + NADH + H(+) = squalene + 2 diphosphate + NAD(+) [RHEA:32299]
Step 1 of 3: squalene synthase (EC 2.5.1.21). Genes: Q9FUK1, CTI12_AA097400 (A0A2U1P755)
  2 (2E,6E)-farnesyl diphosphate + NADH + H(+) = squalene + 2 diphosphate + NAD(+) [RHEA:32299]
  2 (2E,6E)-farnesyl diphosphate + NADPH + H(+) = squalene + 2 diphosphate + NADP(+) [RHEA:32295]
Step 2 of 3: squalene monooxygenase (EC 1.14.14.17). Genes: CTI12_AA596070 (A0A2U1KJD6), CTI12_AA543780 (A0A2U1L0J1), CTI12_AA438220 (A0A2U1LYV2), CTI12_AA250910 (A0A2U1NLU1), CTI12_AA239680 (A0A2U1NPX2), CTI12_AA226770 (A0A2U1NUP4), CTI12_AA224590 (A0A2U1NVA1), CTI12_AA186060 (A0A2U1P6U0), CTI12_AA156530 (A0A2U1PFV2), CTI12_AA146990 (A0A2U1PIZ2), CTI12_AA078790 (A0A2U1Q3S0)
  squalene + reduced [NADPH--hemoprotein reductase] + O2 = (S)-2,3-epoxysqualene + oxidized [NADPH--hemoprotein reductase] + H2O + H(+) [RHEA:25282]

Not placed at a step:
Member: 3-hydroxyisobutyryl-CoA hydrolase (EC 3.1.2.4). Genes: CTI12_AA020160 (A0A2U1QJZ2)
  3-hydroxy-2-methylpropanoyl-CoA + H2O = 3-hydroxy-2-methylpropanoate + CoA + H(+) [RHEA:20888]
Other members. Genes: CTI12_AA538380 (A0A2U1L1T7), CTI12_AA277460 (A0A2U1NC58)
